One subsystem of EMBL GEMs Sanguibacter gelidistatuariae ISLP 3, a genome-scale metabolic model of Sanguibacter gelidistatuariae ISLP 3: 3 reactions and 1 gene.
The model file names no subsystems; reactions are grouped by the subsystem or pathway that their identifiers have in BiGG, VMH, KEGG or MetaCyc, so a group may be only a fragment of its pathway.

- H2O + Mannotetraose => D-Mannose + Mannotriose (beta-1,4) in the cytosol. Mannase, encoded by WP_093180541.1.
- H2O + Mannotriose (beta-1,4) => D-Mannose + Mannobiose (beta-1,4) in the cytosol. Mannase, encoded by WP_093180541.1.
- H2O + Mannobiose (beta-1,4) => 2 D-Mannose in the cytosol. Mannase, encoded by WP_093180541.1.

Subsystem: Mannan Metabolism